CKAP2: predicted functional interactions
Reactome functional interaction network. Organism: Homo sapiens.

- CKAP2 has a predicted functional interaction (classifier score) with ANLN (0.95), AURKA (0.88), BUB1 (0.95), BUB1B (0.95), CDK1 (0.92), CEP55 (0.94), ECT2 (0.93), KIF20A (0.91), KIF23 (0.93), KIF4A (0.91), MAD2L1 (0.90), NUSAP1 (0.96), RACGAP1 (0.91), TOP2A (0.93), TPX2 (0.93).